Organism: Effusibacillus lacus. Proteins placed by automatic annotation (unreviewed entries).

Sub-pathway: S-adenosylmethioninamine from S-adenosyl-L-methionine
Step 1 of 1: adenosylmethionine decarboxylase (EC 4.1.1.50). Genes: speH (EFBL_1040, A0A292YCR0), speH (A0A292YP01)
  S-adenosyl-L-methionine + H(+) = S-adenosyl 3-(methylsulfanyl)propylamine + CO2 [RHEA:15981]

Pathway: S-adenosylmethioninamine biosynthesis (amine and polyamine biosynthesis) in Effusibacillus lacus.
